# Predicted complex APOC1-APOL1-DYSF-KLK10 and others
Organism: Homo sapiens
Complex Portal accession: CPX-19976

Components:
OR6C70 (Olfactory receptor 6C70, UniProt A6NIJ9)
APOL1 (Apolipoprotein L1, UniProt O14791)
KLK10 (Kallikrein-10, UniProt O43240)
DYSF (Dysferlin, UniProt O75923)
APOC1 (Apolipoprotein C-I, UniProt P02654)
PADI2 (Protein-arginine deiminase type-2, UniProt Q9Y2J8)

hu.MAP: huMAP3_05873.1
Evidence: machine learning method evidence used in automatic assertion (ECO:0008004)